N-acetylmuramate degradation in Dickeya poaceiphila

Class: Amino-sugar metabolism. Proteins placed by automatic annotation (unreviewed entries).

Member: N-acetylmuramic acid 6-phosphate etherase (EC 4.2.1.126). Genes: murQ (Dpoa569_0000917, A0A5B8I561)
  N-acetyl-D-muramate 6-phosphate + H2O = N-acetyl-D-glucosamine 6-phosphate + (R)-lactate [RHEA:26410]
